MapMan bin: Protein biosynthesis > ribosome biogenesis > large ribosomal subunit (LSU) > LSU proteome > component RPL35a
Species: Carica papaya
Database: MapMan bin assignment (PLAZA 5.0)
Identifier: 17.1.2.1.36
Parent bin: Protein biosynthesis > ribosome biogenesis > large ribosomal subunit (LSU) > LSU proteome

Genes assigned to this bin (2):
- Cpa.g.sc56.99
- Cpa.g.sc19.232
